# Cysteine and methionine metabolism - Serratia plymuthica AS9
KEGG pathway srr00270
Organism: Serratia plymuthica AS9 (Prokaryotes > Bacteria > Enterobacteria > Serratia)
Projected from a reference pathway through KEGG orthologs, so not all of it need apply to this organism.
Class: Metabolism > Amino acid metabolism

Cysteine and methionine are sulfur-containing amino acids. Cysteine is synthesized from serine through different pathways in different organism groups. In bacteria and plants, cysteine is converted from serine (via acetylserine) by transfer of hydrogen sulfide. In animals, methionine-derived homocysteine is used as sulfur source and its condensation product with serine (cystathionine) is converted to cysteine. Cysteine is metabolized to pyruvate in multiple routes. Methionine is an essential amino acid, which animals cannot synthesize. In bacteria and plants, methionine is synthesized from aspartate. S-Adenosylmethionine (SAM), synthesized from methionine and ATP, is a methyl group donor in many important transfer reactions including DNA methylation for regulation of gene expression. SAM may also be used to regenerate methionine in the methionine salvage pathway.

Methionine salvage pathway (module M00034, complete in this genome):
1. L-Methionine => S-Adenosyl-L-methionine. Orthophosphate + Diphosphate + S-Adenosyl-L-methionine <=> ATP + L-Methionine + H2O (R00177, EC 2.5.1.6). Catalysed by S-adenosylmethionine synthetase: SerAS9_4182.
2. S-Adenosyl-L-methionine => S-Adenosylmethioninamine. S-Adenosyl-L-methionine + H+ <=> S-Adenosylmethioninamine + CO2 (R00178, EC 4.1.1.50). Catalysed by S-adenosylmethionine decarboxylase: SerAS9_4209.
3. S-Adenosylmethioninamine => 5'-Methylthioadenosine. S-Adenosylmethioninamine + Putrescine <=> 5'-Methylthioadenosine + Spermidine (R01920, EC 2.5.1.16). Catalysed by spermidine synthase: SerAS9_4208.
4. 5'-Methylthioadenosine => 5-Methylthio-D-ribose. 5'-Methylthioadenosine + H2O <=> Adenine + 5-Methylthio-D-ribose (R01401, EC 3.2.2.9). Catalysed by adenosylhomocysteine nucleosidase: SerAS9_0721, SerAS9_1609.
5. 5-Methylthio-D-ribose => S-Methyl-5-thio-D-ribose 1-phosphate. ATP + 5-Methylthio-D-ribose <=> ADP + S-Methyl-5-thio-D-ribose 1-phosphate (R04143, EC 2.7.1.100). Catalysed by 5-methylthioribose kinase: SerAS9_0870.
* Alternative to steps 4-5: 5'-Methylthioadenosine => S-Methyl-5-thio-D-ribose 1-phosphate. 5'-Methylthioadenosine + Orthophosphate <=> Adenine + S-Methyl-5-thio-D-ribose 1-phosphate (R01402, EC 2.4.2.28). Catalysed by purine-nucleoside/S-methyl-5'-thioadenosine phosphorylase / adenosine deaminase: SerAS9_0809.
6. S-Methyl-5-thio-D-ribose 1-phosphate <=> S-Methyl-5-thio-D-ribulose 1-phosphate (R04420, EC 5.3.1.23). Catalysed by methylthioribose-1-phosphate isomerase: SerAS9_0869.
7. S-Methyl-5-thio-D-ribulose 1-phosphate => 2,3-Diketo-5-methylthiopentyl-1-phosphate. S-Methyl-5-thio-D-ribulose 1-phosphate <=> 2,3-Diketo-5-methylthiopentyl-1-phosphate + H2O (R07392, EC 4.2.1.109). Catalysed by methylthioribulose-1-phosphate dehydratase: SerAS9_0866.
8. 2,3-Diketo-5-methylthiopentyl-1-phosphate => 2-Hydroxy-3-keto-5-methylthiopentenyl-1-phosphate. Reaction R07393. No gene is listed for this step.
9. 2-Hydroxy-3-keto-5-methylthiopentenyl-1-phosphate => 1,2-Dihydroxy-5-(methylthio)pent-1-en-3-one. Reaction R07394. No gene is listed for this step.
* Alternative to steps 8-9: 2,3-Diketo-5-methylthiopentyl-1-phosphate => 1,2-Dihydroxy-5-(methylthio)pent-1-en-3-one. 2,3-Diketo-5-methylthiopentyl-1-phosphate + H2O <=> 1,2-Dihydroxy-5-(methylthio)pent-1-en-3-one + Orthophosphate (R07395, EC 3.1.3.77). Catalysed by enolase-phosphatase E1: SerAS9_0867.
10. 1,2-Dihydroxy-5-(methylthio)pent-1-en-3-one => 4-Methylthio-2-oxobutanoic acid. 1,2-Dihydroxy-5-(methylthio)pent-1-en-3-one + Oxygen <=> 4-Methylthio-2-oxobutanoic acid + Formate (R07364, EC 1.13.11.54). Catalysed by 1,2-dihydroxy-3-keto-5-methylthiopentene dioxygenase: SerAS9_0868.
11. 4-Methylthio-2-oxobutanoic acid => L-Methionine. 4-Methylthio-2-oxobutanoic acid + L-Glutamate <=> L-Methionine + 2-Oxoglutarate (R07396, EC 2.6.1.57). Catalysed by aromatic-amino-acid transaminase: SerAS9_3161, SerAS9_4548.

Methionine biosynthesis, aspartate => homoserine => methionine (module M00017, complete in this genome):
1. L-Aspartate => 4-Phospho-L-aspartate. ATP + L-Aspartate <=> ADP + 4-Phospho-L-aspartate (R00480, EC 2.7.2.4). Catalysed by aspartate kinase: SerAS9_4581; bifunctional aspartokinase / homoserine dehydrogenase 1: SerAS9_0623; bifunctional aspartokinase / homoserine dehydrogenase 2: SerAS9_4881.
2. 4-Phospho-L-aspartate => L-Aspartate 4-semialdehyde. L-Aspartate 4-semialdehyde + Orthophosphate + NADP+ <=> 4-Phospho-L-aspartate + NADPH + H+ (R02291, EC 1.2.1.11). Catalysed by aspartate-semialdehyde dehydrogenase: SerAS9_4740.
3. L-Aspartate 4-semialdehyde <=> L-Homoserine. L-Homoserine + NAD+ <=> L-Aspartate 4-semialdehyde + NADH + H+ (R01773, EC 1.1.1.3). Catalysed by bifunctional aspartokinase / homoserine dehydrogenase 1: SerAS9_0623; bifunctional aspartokinase / homoserine dehydrogenase 2: SerAS9_4881. Alternatively: L-Homoserine + NADP+ <=> L-Aspartate 4-semialdehyde + NADPH + H+ (R01775, EC 1.1.1.3). Catalysed by bifunctional aspartokinase / homoserine dehydrogenase 1: SerAS9_0623; bifunctional aspartokinase / homoserine dehydrogenase 2: SerAS9_4881.
4. L-Homoserine <=> O-Succinyl-L-homoserine. Succinyl-CoA + L-Homoserine <=> CoA + O-Succinyl-L-homoserine (R01777, EC 2.3.1.46). Catalysed by homoserine O-succinyltransferase/O-acetyltransferase: SerAS9_4601.
5. O-Succinyl-L-homoserine => L-Cystathionine. O-Succinyl-L-homoserine + L-Cysteine <=> L-Cystathionine + Succinate (R03260, EC 2.5.1.48). Catalysed by cystathionine gamma-synthase: SerAS9_4882.
6. From the product of step 3: L-Homoserine => O-Phospho-L-homoserine. ATP + L-Homoserine <=> ADP + O-Phospho-L-homoserine (R01771, EC 2.7.1.39). Catalysed by homoserine kinase: SerAS9_0624.
7. O-Phospho-L-homoserine => L-Cystathionine. Reaction R13363. No gene is listed for this step.
8. L-Cystathionine => L-Homocysteine. L-Cystathionine + H2O <=> L-Homocysteine + Ammonia + Pyruvate (R01286, EC 4.4.1.13). Catalysed by cysteine-S-conjugate beta-lyase: SerAS9_4355, SerAS9_4301, SerAS9_3230; cysteine-S-conjugate beta-lyase: SerAS9_2216, SerAS9_2884.
9. L-Homocysteine => L-Methionine. 5-Methyltetrahydrofolate + L-Homocysteine <=> Tetrahydrofolate + L-Methionine (R00946, EC 2.1.1.13). Catalysed by 5-methyltetrahydrofolate--homocysteine methyltransferase: SerAS9_4592. Alternatively: 5-Methyltetrahydropteroyltri-L-glutamate + L-Homocysteine <=> Tetrahydropteroyltri-L-glutamate + L-Methionine (R04405, EC 2.1.1.14). Catalysed by 5-methyltetrahydropteroyltriglutamate--homocysteine methyltransferase: SerAS9_0198, SerAS9_3242.

Methionine degradation (module M00035, complete in this genome):
1. L-Methionine => S-Adenosyl-L-methionine. Reaction R00177 (SerAS9_4182), as in step 1 of module M00034.
2. S-Adenosyl-L-methionine => S-Adenosyl-L-homocysteine. S-Adenosyl-L-methionine + DNA cytosine <=> S-Adenosyl-L-homocysteine + 5-Methylcytosine in DNA (R04858, EC 2.1.1.37). Catalysed by DNA (cytosine-5)-methyltransferase 1: SerAS9_0510, SerAS9_3430, SerAS9_2819.
3. S-Adenosyl-L-homocysteine => L-Homocysteine. S-Adenosyl-L-homocysteine + H2O <=> Adenosine + L-Homocysteine (R00192, EC 3.13.2.1). Catalysed by adenosylhomocysteinase: SerAS9_1317.
4. L-Serine + L-Homocysteine => L-Cystathionine. L-Serine + L-Homocysteine <=> L-Cystathionine + H2O (R01290, EC 4.2.1.22). Catalysed by cystathionine beta-synthase: SerAS9_1600.

Cysteine biosynthesis, serine => cysteine (module M00021, complete in this genome):
1. L-Serine <=> O-Acetyl-L-serine. L-Serine + Acetyl-CoA <=> O-Acetyl-L-serine + CoA (R00586, EC 2.3.1.30). Catalysed by serine O-acetyltransferase: SerAS9_2477, SerAS9_4911.
2. O-Acetyl-L-serine + Hydrogen sulfide => L-Cysteine. O-Acetyl-L-serine + Hydrogen sulfide <=> L-Cysteine + Acetate (R00897, EC 2.5.1.47). Catalysed by cysteine synthase: SerAS9_1018, SerAS9_3638.

Cysteine biosynthesis, methionine => cysteine (module M00609, partly present):
1. L-Methionine => S-Adenosyl-L-methionine. Reaction R00177 (SerAS9_4182), as in step 1 of module M00034.
2. S-Adenosyl-L-methionine => S-Adenosyl-L-homocysteine. Reaction R10404. No gene is listed for this step.
3. S-Adenosyl-L-homocysteine => S-Ribosyl-L-homocysteine. S-Adenosyl-L-homocysteine + H2O <=> S-Ribosyl-L-homocysteine + Adenine (R00194, EC 3.2.2.9). Catalysed by adenosylhomocysteine nucleosidase: SerAS9_0721, SerAS9_1609.
4. S-Ribosyl-L-homocysteine => L-Homocysteine. S-Ribosyl-L-homocysteine <=> (S)-4,5-Dihydroxypentane-2,3-dione + L-Homocysteine (R01291, EC 4.4.1.21). Catalysed by S-ribosylhomocysteine lyase: SerAS9_0772.
5. L-Homocysteine => L-Cystathionine. Reaction R10305. No gene is listed for this step.
6. L-Cystathionine <=> L-Cysteine. L-Cystathionine + H2O <=> L-Cysteine + Ammonia + 2-Oxobutanoate (R01001, EC 4.4.1.1). Catalysed by cystathionine gamma-lyase: SerAS9_1599.

Further reactions:
* L-Methionine => Methanethiol. L-Methionine + H2O <=> Methanethiol + Ammonia + 2-Oxobutanoate (R00654, EC 4.4.1.11). Catalysed by methionine-gamma-lyase: SerAS9_0733.
* 5'-Methylthioadenosine => 5'-S-Methyl-5'-thioinosine. 5'-Methylthioadenosine + H2O <=> 5'-S-Methyl-5'-thioinosine + Ammonia (R09660, EC 3.5.4.31). Catalysed by 5-methylthioadenosine/S-adenosylhomocysteine deaminase: SerAS9_2038.
* 1,2-Dihydroxy-5-(methylthio)pent-1-en-3-one => 3-(Methylthio)propanoate. 1,2-Dihydroxy-5-(methylthio)pent-1-en-3-one + Oxygen <=> 3-(Methylthio)propanoate + Formate + CO (R07363, EC 1.13.11.53). Catalysed by 1,2-dihydroxy-3-keto-5-methylthiopentene dioxygenase: SerAS9_0868.
* L-Homocysteine => L-Methionine. S-Methyl-L-methionine + L-Homocysteine <=> 2 L-Methionine (R11063, EC 2.1.1.10). Catalysed by homocysteine S-methyltransferase: SerAS9_3662.
* S-Inosyl-L-homocysteine => S-Adenosyl-L-homocysteine. S-Adenosyl-L-homocysteine + H2O <=> S-Inosyl-L-homocysteine + Ammonia (R00193, EC 3.5.4.28). Catalysed by 5-methylthioadenosine/S-adenosylhomocysteine deaminase: SerAS9_2038.
* L-Homoserine => O-Acetyl-L-homoserine. Acetyl-CoA + L-Homoserine <=> CoA + O-Acetyl-L-homoserine (R01776, EC 2.3.1.31). Catalysed by homoserine O-succinyltransferase/O-acetyltransferase: SerAS9_4601.
* O-Acetyl-L-homoserine => L-Homocysteine. O-Acetyl-L-homoserine + Thiosulfate + Thioredoxin + H+ <=> L-Homocysteine + Sulfite + Thioredoxin disulfide + Acetate (R02026). Catalysed by cystathionine gamma-synthase: SerAS9_4882.
* O-Acetyl-L-homoserine => L-Cystathionine. O-Acetyl-L-homoserine + L-Cysteine <=> L-Cystathionine + Acetate (R03217, EC 2.5.1.48). Catalysed by cystathionine gamma-synthase: SerAS9_4882.
* O-Succinyl-L-homoserine => 2-Oxobutanoate. O-Succinyl-L-homoserine + H2O <=> 2-Oxobutanoate + Succinate + Ammonia (R00999, EC 2.5.1.48). Catalysed by cystathionine gamma-synthase: SerAS9_4882.
* 2-Oxobutanoate <=> (S)-2-Aminobutanoate. (S)-2-Aminobutanoate + 2-Oxoglutarate <=> 2-Oxobutanoate + L-Glutamate (R10991, EC 2.6.1.42). Catalysed by branched-chain amino acid aminotransferase: SerAS9_4297, SerAS9_4851.
* (S)-2-Aminobutanoate => gamma-L-Glutamyl-L-2-aminobutyrate. ATP + L-Glutamate + (S)-2-Aminobutanoate <=> ADP + Orthophosphate + gamma-L-Glutamyl-L-2-aminobutyrate (R10993, EC 6.3.2.2). Catalysed by glutamate---cysteine ligase: SerAS9_0771.
* gamma-L-Glutamyl-L-2-aminobutyrate => Ophthalmate. ATP + gamma-L-Glutamyl-L-2-aminobutyrate + Glycine <=> ADP + Orthophosphate + Ophthalmate (R10994, EC 6.3.2.3). Catalysed by glutathione synthase: SerAS9_4229.
* O-Succinyl-L-homoserine => L-Homocysteine. O-Succinyl-L-homoserine + Hydrogen sulfide <=> L-Homocysteine + Succinate (R01288, EC 2.5.1.48). Catalysed by cystathionine gamma-synthase: SerAS9_4882.
* L-Cysteine <=> Pyruvate. L-Cysteine + H2O <=> Hydrogen sulfide + Pyruvate + Ammonia (R00782, EC 4.4.1.1, 4.4.1.13). Catalysed by cystathionine gamma-lyase: SerAS9_1599; cysteine-S-conjugate beta-lyase: SerAS9_4355, SerAS9_4301, SerAS9_3230; cysteine-S-conjugate beta-lyase: SerAS9_2216, SerAS9_2884.
* 3-Sulfino-L-alanine => 3-Sulfinylpyruvate. 3-Sulfino-L-alanine + 2-Oxoglutarate <=> 3-Sulfinylpyruvate + L-Glutamate (R02619, EC 2.6.1.1). Catalysed by aspartate aminotransferase: SerAS9_1700.
* Mercaptopyruvate => Pyruvate. Mercaptopyruvate + Thioredoxin <=> Hydrogen sulfide + Pyruvate + Thioredoxin disulfide (R03105, EC 2.8.1.2). Catalysed by thiosulfate/3-mercaptopyruvate sulfurtransferase: SerAS9_1410, SerAS9_3233.
* L-Cysteine <=> Mercaptopyruvate. L-Cysteine + 2-Oxoglutarate <=> Mercaptopyruvate + Glutamate (R00896, EC 2.6.1.1). Catalysed by aspartate aminotransferase: SerAS9_1700.
* L-Cysteate <=> 3-Sulfopyruvate. L-Cysteate + 2-Oxoglutarate <=> 3-Sulfopyruvate + L-Glutamate (R02433, EC 2.6.1.1). Catalysed by aspartate aminotransferase: SerAS9_1700.
* L-Cysteine <=> D-Cysteine (R00903, EC 5.1.1.10). Catalysed by amino-acid racemase: SerAS9_3602.
* D-Cysteine => Pyruvate. D-Cysteine + H2O <=> Hydrogen sulfide + Ammonia + Pyruvate (R01874, EC 4.4.1.15). Catalysed by D-cysteine desulfhydrase: SerAS9_3018.
* L-Cystine => Thiocysteine. L-Cystine + H2O <=> Pyruvate + Ammonia + Thiocysteine (R02408, EC 4.4.1.1, 4.4.1.13). Catalysed by cystathionine gamma-lyase: SerAS9_1599; cysteine-S-conjugate beta-lyase: SerAS9_4355, SerAS9_4301, SerAS9_3230; cysteine-S-conjugate beta-lyase: SerAS9_2216, SerAS9_2884.
* L-Serine => Dehydroalanine. L-Serine <=> Dehydroalanine + H2O (R00590, EC 4.3.1.17). Catalysed by L-serine dehydratase: SerAS9_2906, SerAS9_1602.
* O-Phospho-L-serine <=> 3-Phosphonooxypyruvate. O-Phospho-L-serine + 2-Oxoglutarate <=> 3-Phosphonooxypyruvate + L-Glutamate (R04173, EC 2.6.1.52). Catalysed by phosphoserine aminotransferase: SerAS9_1677.
* 3-Phosphonooxypyruvate <=> 3-Phospho-D-glycerate. 3-Phospho-D-glycerate + NAD+ <=> 3-Phosphonooxypyruvate + NADH + H+ (R01513, EC 1.1.1.95). Catalysed by D-3-phosphoglycerate dehydrogenase / 2-oxoglutarate reductase: SerAS9_2509, SerAS9_4129.
* O-Phospho-L-serine => L-Cysteine. O-Phospho-L-serine + Hydrogen sulfide <=> L-Cysteine + Orthophosphate (R07274, EC 2.5.1.47). Catalysed by cysteine synthase: SerAS9_1018, SerAS9_3638.
* O-Acetyl-L-serine => S-Sulfo-L-cysteine. O-Acetyl-L-serine + Thiosulfate <=> S-Sulfo-L-cysteine + Acetate (R03132, EC 2.5.1.144). Catalysed by S-sulfo-L-cysteine synthase (O-acetyl-L-serine-dependent): SerAS9_3647.
* L-Methionine S-oxide => L-Methionine. L-Methionine + Thioredoxin disulfide + H2O <=> L-Methionine S-oxide + Thioredoxin (R02025, EC 1.8.4.14). Catalysed by L-methionine (R)-S-oxide reductase: SerAS9_2056.
* (2R)-3-Sulfolactate <=> 3-Sulfopyruvate. (2R)-3-Sulfolactate + NAD+ <=> 3-Sulfopyruvate + NADH + H+ (R07136, EC 1.1.1.37). Catalysed by malate dehydrogenase: SerAS9_0409.

Modules complete in this genome:
* Cysteine biosynthesis, serine => cysteine (M00021)
* Methionine degradation (M00035)
* Methionine salvage pathway (M00034)
* Cysteine biosynthesis, homocysteine + serine => cysteine (M00338)
* Methionine biosynthesis, aspartate => homoserine => methionine (M00017)
